XMP biosynthesis via de novo pathway in Sphingobium ummariense RL-3

Class: Purine metabolism. Proteins placed by automatic annotation (unreviewed entries).

Sub-pathway: XMP from IMP
Step 1 of 1: IMP dehydrogenase (EC 1.1.1.205). Genes: guaB (M529_00795, T0KLD6)
  IMP + NAD(+) + H2O = XMP + NADH + H(+) [RHEA:11708]
